EMBL GEMs Draconibacterium orientale FH5: NAD Metabolism
Organism: Draconibacterium orientale FH5
6 reactions and 4 genes.
The model file names no subsystems; reactions are grouped by the subsystem or pathway that their identifiers have in BiGG, VMH, KEGG or MetaCyc, so a group may be only a fragment of its pathway.

1. Nicotinate-mononucleotide adenylyltransferase (NADS2), EC 6.3.5.1
   ATP + Deamino-NAD+ + L-Glutamine + H2O → AMP + L-Glutamate + H+ + Nicotinamide adenine dinucleotide + Diphosphate  (cytosol)
   Genes: BMW53_RS04035

2. Nicotinamide ribonucleotide phosphohydrolase (NMNHYD), EC 3.1.3.5
   H2O + NMN → Phosphate + N Ribosylnicotinamide C11H15N2O5  (cytosol)
   Genes: BMW53_RS13430 or WP_081804847.1

3. Purine nucleoside phosphorylase (PNP), EC 2.4.2.1
   Phosphate + N Ribosylnicotinamide C11H15N2O5 ⇌ H+ + Nicotinamide + Alpha-D-Ribose 1-phosphate  (cytosol)
   Genes: BMW53_RS08240

4. Nucleotide phosphatase (NP1), EC 2.4.2.1
   H+ + Nicotinate + Alpha-D-Ribose 1-phosphate → Phosphate + Nicotinate D-ribonucleoside  (cytosol)
   Genes: BMW53_RS08240

5. Nicotinate D-ribonucleotide synthase (ATP) (NICRNS), EC 2.7.1.173
   ATP + Nicotinate D-ribonucleoside → ADP + H+ + Nicotinate D-ribonucleotide  (cytosol)
   Genes: BMW53_RS13430

6. 5'-nucleotidase (NT5C), EC 3.1.3.5
   H2O + Nicotinate D-ribonucleotide → Phosphate + Nicotinate D-ribonucleoside  (cytosol)
   Genes: WP_081804847.1

Genes: BMW53_RS04035, BMW53_RS13430, WP_081804847.1, BMW53_RS08240